A KEGG organism pathway
Organism: Pandoraea sp. NE5 (Prokaryotes > Bacteria > Betaproteobacteria > Pandoraea)
The steps and any description are KEGG's general ones. This genome's genes are matched to them by orthology.

Reaction sequence 1
(1) Catechol => cis,cis-Muconate. Catechol + Oxygen <=> cis,cis-Muconate (R00817, EC 1.13.11.1). Catalysed by catechol 1,2-dioxygenase: catA (PanNE5_25500).
(2) cis,cis-Muconate <=> (S)-5-Oxo-2,5-dihydrofuran-2-acetate (R06989, EC 5.5.1.1). Catalysed by muconate cycloisomerase: catB (PanNE5_25480).
(3) (S)-5-Oxo-2,5-dihydrofuran-2-acetate <=> 2-Oxo-2,3-dihydrofuran-5-acetate (R06990, EC 5.3.3.4). Catalysed by muconolactone D-isomerase: PanNE5_25460.
(4) 2-Oxo-2,3-dihydrofuran-5-acetate => 3-Oxoadipate. 2-Oxo-2,3-dihydrofuran-5-acetate + H2O <=> 3-Oxoadipate (R02991, EC 3.1.1.24). Catalysed by 3-oxoadipate enol-lactonase: pcaD_2 (PanNE5_04570), pcaD_3 (PanNE5_09620), pcaD_4 (PanNE5_25470).

Reaction sequence 2 (genes listed for only part of it)
(1) Cyclohexane-1-carboxylate => Cyclohexane-1-carbonyl-CoA. Cyclohexane-1-carboxylate + CoA + ATP <=> Cyclohexane-1-carbonyl-CoA + AMP + Diphosphate (R05620, EC 6.2.1.-). Catalysed by cyclohexanecarboxylate-CoA ligase: PanNE5_25730.
(2) Cyclohexane-1-carbonyl-CoA => Cyclohex-1-ene-1-carbonyl-CoA. Cyclohexane-1-carbonyl-CoA + Acceptor <=> Cyclohex-1-ene-1-carbonyl-CoA + Reduced acceptor (R05619, EC 1.3.-.-). Catalysed by cyclohexanecarboxyl-CoA dehydrogenase: PanNE5_25720.
(3) Cyclohex-1-ene-1-carbonyl-CoA => 2-Hydroxycyclohexane-1-carbonyl-CoA. Reaction R05600. No gene is listed for this step.
(4) 2-Hydroxycyclohexane-1-carbonyl-CoA => 2-Oxocyclohexane-1-carbonyl-CoA. 2-Hydroxycyclohexane-1-carbonyl-CoA + NAD+ <=> 2-Oxocyclohexane-1-carbonyl-CoA + NADH + H+ (R05582, EC 1.1.1.-). Catalysed by 2-hydroxycyclohexanecarboxyl-CoA dehydrogenase: PanNE5_25700.
(5) 2-Oxocyclohexane-1-carbonyl-CoA => Pimeloyl-CoA. 2-Oxocyclohexane-1-carbonyl-CoA + H2O <=> Pimeloyl-CoA (R05592, EC 3.1.2.-). Catalysed by 2-ketocyclohexanecarboxyl-CoA hydrolase: menB (PanNE5_25710).

Further reactions
Cyclohexane-1-carboxylate => trans-4-Hydroxycyclohexanecarboxylate. Cyclohexane-1-carboxylate + 2 Reduced ferredoxin + Oxygen + 2 H+ <=> trans-4-Hydroxycyclohexanecarboxylate + 2 Oxidized ferredoxin + H2O (R13327, EC 1.14.15.40). Catalysed by 3-phenylpropionate/trans-cinnamate dioxygenase ferredoxin reductase component: PanNE5_35450; ferredoxin, 2Fe-2S: fdx (PanNE5_42700).
2-Hydroxy-2,4-pentadienoate => 4-Hydroxy-2-oxopentanoate. 2-Hydroxy-2,4-pentadienoate + H2O <=> 4-Hydroxy-2-oxopentanoate (R02601, EC 4.2.1.80). Catalysed by 2-keto-4-pentenoate hydratase: mhpD_1 (PanNE5_01410), mhpD_2 (PanNE5_04150), mhpD_3 (PanNE5_18690).
4-Hydroxy-2-oxopentanoate => Acetaldehyde + Pyruvate. Acetaldehyde + Pyruvate <=> 4-Hydroxy-2-oxopentanoate (R00750, EC 4.1.3.39). Catalysed by 4-hydroxy 2-oxovalerate aldolase: mhpE (PanNE5_00340).
Acetaldehyde <=> Acetyl-CoA. Acetaldehyde + CoA + NAD+ <=> Acetyl-CoA + NADH + H+ (R00228, EC 1.2.1.10). Catalysed by acetaldehyde dehydrogenase: mhpF (PanNE5_00350).
2-Hydroxymuconate semialdehyde => 2-Hydroxymuconate. 2-Hydroxymuconate semialdehyde + NAD+ + H2O <=> 2-Hydroxymuconate + NADH + H+ (R02762, EC 1.2.1.85). Catalysed by aminomuconate-semialdehyde/2-hydroxymuconate-6-semialdehyde dehydrogenase: PanNE5_28130.
2-Hydroxymuconate <=> gamma-Oxalocrotonate (R03966, EC 5.3.2.6). Catalysed by 4-oxalocrotonate tautomerase: PanNE5_04160, PanNE5_24580, PanNE5_30070, PanNE5_36180.
gamma-Oxalocrotonate => 2-Hydroxy-2,4-pentadienoate. gamma-Oxalocrotonate <=> 2-Hydroxy-2,4-pentadienoate + CO2 (R02602, EC 4.1.1.77). Catalysed by 2-oxo-3-hexenedioate decarboxylase: PanNE5_04140.
3-Oxoadipate => 3-Oxoadipyl-CoA. Succinyl-CoA + 3-Oxoadipate <=> Succinate + 3-Oxoadipyl-CoA (R02990, EC 2.8.3.6). Catalysed by 3-oxoadipate CoA-transferase, alpha subunit: pcaI (PanNE5_07250).
3-Oxoadipyl-CoA => Succinyl-CoA + Acetyl-CoA. Succinyl-CoA + Acetyl-CoA <=> CoA + 3-Oxoadipyl-CoA (R00829, EC 2.3.1.16, 2.3.1.174). Catalysed by acetyl-CoA acyltransferase: PanNE5_05990; 3-oxoadipyl-CoA thiolase: pcaF_1 (PanNE5_07270), pcaF_2 (PanNE5_19580).
3,4-Dihydroxybenzoate => 3-Carboxy-cis,cis-muconate. 3,4-Dihydroxybenzoate + Oxygen <=> 3-Carboxy-cis,cis-muconate (R01631, EC 1.13.11.3). Catalysed by protocatechuate 3,4-dioxygenase, alpha subunit: pcaG (PanNE5_04600); protocatechuate 3,4-dioxygenase, beta subunit: pcaH_1 (PanNE5_04610).
3-Carboxy-cis,cis-muconate => 2-Carboxy-2,5-dihydro-5-oxofuran-2-acetate. 2-Carboxy-2,5-dihydro-5-oxofuran-2-acetate <=> 3-Carboxy-cis,cis-muconate (R03307, EC 5.5.1.2). Catalysed by 3-carboxy-cis,cis-muconate cycloisomerase: PanNE5_04590.
2-Carboxy-2,5-dihydro-5-oxofuran-2-acetate <=> 2-Oxo-2,3-dihydrofuran-5-acetate. 2-Carboxy-2,5-dihydro-5-oxofuran-2-acetate <=> 2-Oxo-2,3-dihydrofuran-5-acetate + CO2 (R03470, EC 4.1.1.44). Catalysed by 4-carboxymuconolactone decarboxylase: PanNE5_04580.
Parapyruvate => Pyruvate. Parapyruvate <=> 2 Pyruvate (R00008, EC 4.1.3.17). Catalysed by 4-hydroxy-4-methyl-2-oxoglutarate aldolase: PanNE5_11400.
4-Hydroxybenzoate <=> 3,4-Dihydroxybenzoate. 4-Hydroxybenzoate + Oxygen + NADPH + H+ <=> 3,4-Dihydroxybenzoate + NADP+ + H2O (R01298, EC 1.14.13.2). Catalysed by p-hydroxybenzoate 3-monooxygenase: pobA (PanNE5_04550).
4-Hydroxybenzoyl-CoA => 4-Hydroxybenzoate. 4-Hydroxybenzoyl-CoA + H2O <=> 4-Hydroxybenzoate + CoA (R01301, EC 3.1.2.23). Catalysed by 4-hydroxybenzoyl-CoA thioesterase: PanNE5_29010.
Benzoyl-CoA => 2,3-Epoxy-2,3-dihydrobenzoyl-CoA. Benzoyl-CoA + NADPH + H+ + Oxygen <=> 2,3-Epoxy-2,3-dihydrobenzoyl-CoA + NADP+ + H2O (R09555, EC 1.14.13.208). Catalysed by benzoyl-CoA 2,3-epoxidase subunit A: PanNE5_27880.
2,3-Epoxy-2,3-dihydrobenzoyl-CoA => 3,4-Didehydroadipyl-CoA semialdehyde. 2,3-Epoxy-2,3-dihydrobenzoyl-CoA + 2 H2O <=> 3,4-Didehydroadipyl-CoA semialdehyde + Formate (R09556, EC 4.1.2.44). Catalysed by benzoyl-CoA-dihydrodiol lyase: PanNE5_27860.
3,4-Didehydroadipyl-CoA semialdehyde => 3,4-Didehydroadipyl-CoA. 3,4-Didehydroadipyl-CoA semialdehyde + NADP+ + H2O <=> 3,4-Didehydroadipyl-CoA + NADPH + H+ (R09554, EC 1.2.1.77). Catalysed by 3,4-dehydroadipyl-CoA semialdehyde dehydrogenase: paaN (PanNE5_27830).
3-Hydroxypimeloyl-CoA => 3-Oxopimeloyl-CoA. 3-Hydroxypimeloyl-CoA + NAD+ <=> 3-Oxopimeloyl-CoA + NADH + H+ (R05305, EC 1.1.1.35). Catalysed by 3-hydroxyacyl-CoA dehydrogenase: PanNE5_06000, PanNE5_34610.
3-Oxopimeloyl-CoA => Glutaryl-CoA. 3-Oxopimeloyl-CoA + CoA <=> Glutaryl-CoA + Acetyl-CoA (R05586, EC 2.3.1.16). Catalysed by acetyl-CoA acyltransferase: PanNE5_05990.
Glutaryl-CoA => Crotonoyl-CoA. Glutaryl-CoA + Electron-transferring flavoprotein <=> Crotonoyl-CoA + Reduced electron-transferring flavoprotein + CO2 (R02488, EC 1.3.8.6). Catalysed by glutaryl-CoA dehydrogenase: PanNE5_26900.
Crotonoyl-CoA => (S)-3-Hydroxybutanoyl-CoA. (S)-3-Hydroxybutanoyl-CoA <=> Crotonoyl-CoA + H2O (R03026, EC 4.2.1.17). Catalysed by enoyl-CoA hydratase: paaF (PanNE5_19600).
(S)-3-Hydroxybutanoyl-CoA => Acetoacetyl-CoA. (S)-3-Hydroxybutanoyl-CoA + NADP+ <=> Acetoacetyl-CoA + NADPH + H+ (R01976, EC 1.1.1.157). Catalysed by 3-hydroxybutyryl-CoA dehydrogenase: hbdA_1 (PanNE5_10050), hbdA_2 (PanNE5_31880), paaH (PanNE5_42030).
Acetoacetyl-CoA => Acetyl-CoA. 2 Acetyl-CoA <=> CoA + Acetoacetyl-CoA (R00238, EC 2.3.1.16, 2.3.1.9). Catalysed by acetyl-CoA C-acetyltransferase: fadA (PanNE5_09810), PanNE5_13890, PanNE5_25310, PanNE5_31870, thlA (PanNE5_32010), phbA (PanNE5_33760), PanNE5_33810, PanNE5_34330, PanNE5_43680; acetyl-CoA acyltransferase: PanNE5_05990.
Benzoate => Benzoyl-CoA. ATP + Benzoate + CoA <=> AMP + Diphosphate + Benzoyl-CoA (R01422, EC 6.2.1.25). Catalysed by benzoate-CoA ligase: PanNE5_27820.
3-Hydroxybenzoate => 2,5-Dihydroxybenzoate. 3-Hydroxybenzoate + Oxygen + NADH + H+ <=> 2,5-Dihydroxybenzoate + NAD+ + H2O (R02589, EC 1.14.13.24). Catalysed by 3-hydroxybenzoate 6-monooxygenase: PanNE5_07720.
(1E)-4-Oxobut-1-ene-1,2,4-tricarboxylate => 4-Carboxy-4-hydroxy-2-oxoadipate. 4-Carboxy-4-hydroxy-2-oxoadipate <=> (1E)-4-Oxobut-1-ene-1,2,4-tricarboxylate + H2O (R04478, EC 4.2.1.83). Catalysed by 4-oxalomesaconate hydratase: PanNE5_11410.
4-Carboxy-4-hydroxy-2-oxoadipate <=> Oxaloacetate + Pyruvate (R00350, EC 4.1.3.17). Catalysed by 4-hydroxy-4-methyl-2-oxoglutarate aldolase: PanNE5_11400.
(1E)-4-Oxobut-1-ene-1,2,4-tricarboxylate <=> (1E,3E)-4-Hydroxybuta-1,3-diene-1,2,4-tricarboxylate (R07839, EC 5.3.2.8). Catalysed by 4-oxalomesaconate tautomerase: fldA (PanNE5_11390).
Benzoate => (1R,6S)-1,6-Dihydroxycyclohexa-2,4-diene-1-carboxylate. Benzoate + NADH + H+ + Oxygen <=> (1R,6S)-1,6-Dihydroxycyclohexa-2,4-diene-1-carboxylate + NAD+ (R05621, EC 1.14.12.10). Catalysed by benzoate/toluate 1,2-dioxygenase subunit alpha: PanNE5_25510; benzoate/toluate 1,2-dioxygenase subunit beta: PanNE5_25520; benzoate/toluate 1,2-dioxygenase reductase component: xylZ (PanNE5_25530).
(1R,6S)-1,6-Dihydroxycyclohexa-2,4-diene-1-carboxylate => Catechol. (1R,6S)-1,6-Dihydroxycyclohexa-2,4-diene-1-carboxylate + NAD+ <=> Catechol + NADH + CO2 + H+ (R00813, EC 1.3.1.25). Catalysed by dihydroxycyclohexadiene carboxylate dehydrogenase: benD (PanNE5_25540).
Benzoate => (1R,6S)-1,6-Dihydroxycyclohexa-2,4-diene-1-carboxylate. Benzoate + NADPH + H+ + Oxygen <=> (1R,6S)-1,6-Dihydroxycyclohexa-2,4-diene-1-carboxylate + NADP+ (R05622, EC 1.14.12.10). Catalysed by benzoate/toluate 1,2-dioxygenase subunit alpha: PanNE5_25510; benzoate/toluate 1,2-dioxygenase subunit beta: PanNE5_25520; benzoate/toluate 1,2-dioxygenase reductase component: xylZ.

Other genes on the map
PanNE5_07260: 3-oxoadipate CoA-transferase subunit
PanNE5_27870: benzoyl-CoA oxygenase subunit

The pathway described above: Benzoate degradation - Pandoraea sp. NE5
KEGG pathway pann00362
Class: Metabolism > Xenobiotics biodegradation and metabolism

Modules complete in this genome
Benzoate degradation, benzoate => catechol / methylbenzoate => methylcatechol (M00551)
Catechol ortho-cleavage, catechol => 3-oxoadipate (M00568)
